EMBL GEMs Lactobacillus aviarius subsp aviarius DSM 20655: Nucleotides and nucleic acids
Organism: Lactobacillus aviarius subsp aviarius DSM 20655
8 reactions and 6 genes.
The model file names no subsystems; reactions are grouped by the subsystem or pathway that their identifiers have in BiGG, VMH, KEGG or MetaCyc, so a group may be only a fragment of its pathway.

- ATP + Deoxycytidine => ADP + DCMP + H+ in the cytosol. Deoxycytidine kinase (EC 2.7.1.145, 2.7.1.213, 2.7.1.74), encoded by WP_057827861.1.
- GTP + NAD+ => GDP + H+ + NADP+ in the cytosol. NAD kinase  GTP (EC 2.7.1.23), encoded by WP_057827609.1.
- DATP + NAD+ => DADP + H+ + NADP+ in the cytosol. NAD kinase  dATP (EC 2.7.1.23), encoded by WP_057827609.1.
- DGTP + NAD+ => DGDP + H+ + NADP+ in the cytosol. NAD kinase  dGTP (EC 2.7.1.23), encoded by WP_057827609.1.
- DCTP + NAD+ => DCDP + H+ + NADP+ in the cytosol. NAD kinase  dCTP (EC 2.7.1.23), encoded by WP_057827609.1.
- DTTP + NAD+ => DTDP + H+ + NADP+ in the cytosol. NAD kinase  dTTP (EC 2.7.1.23), encoded by WP_057827609.1.
- ATP + N2-Formyl-N1-(5-phospho-D-ribosyl)glycinamide + L-Glutamine + H2O => ADP + 2-(Formamido)-N1-(5-phospho-D-ribosyl)acetamidine + L-Glutamate + 2 H+ + Phosphate in the cytosol. Phosphoribosylformylglycinamidine synthase (EC 6.3.5.3), encoded by WP_057827326.1 and WP_057827327.1 and WP_081037050.1.
- ATP + 2-(Formamido)-N1-(5-phospho-D-ribosyl)acetamidine => ADP + 5-amino-1-(5-phospho-D-ribosyl)imidazole + H+ + Phosphate in the cytosol. Phosphoribosylaminoimidazole synthetase (EC 6.3.3.1), encoded by WP_057827329.1.

Genes: WP_057827861.1, WP_057827609.1, WP_057827329.1, WP_057827326.1, WP_057827327.1, WP_081037050.1